# Cyanoamino acid metabolism - Rhizobium croatiense
KEGG pathway rct00460
Organism: Rhizobium croatiense (Prokaryotes > Bacteria > Alphaproteobacteria > Rhizobium)
Derived from the reference map by orthology, which does not show that the pathway is active here.
Class: Metabolism > Metabolism of other amino acids

Reactions
* 3-Cyano-L-alanine => gamma-Glutamyl-beta-cyanoalanine. 3-Cyano-L-alanine + L-Glutamate <=> gamma-Glutamyl-beta-cyanoalanine + H2O (R03970, EC 2.3.2.2). Catalysed by gamma-glutamyltranspeptidase / glutathione hydrolase: ggt (PYR68_16175), ggt (PYR68_17400), PYR68_19305.
* 3-Aminopropiononitrile => gamma-Glutamyl-beta-aminopropiononitrile. 3-Aminopropiononitrile + L-Glutamate <=> gamma-Glutamyl-beta-aminopropiononitrile + H2O (R03971, EC 2.3.2.2). Catalysed by gamma-glutamyltranspeptidase / glutathione hydrolase: ggt, PYR68_19305.
* Dhurrin => (S)-4-Hydroxymandelonitrile. Dhurrin + H2O <=> (S)-4-Hydroxymandelonitrile + beta-D-Glucose (R10035, EC 3.2.1.21). Catalysed by beta-glucosidase: PYR68_16790.
* Glycine <=> L-Serine. 5,10-Methylenetetrahydrofolate + Glycine + H2O <=> Tetrahydrofolate + L-Serine (R00945, EC 2.1.2.1). Catalysed by glycine hydroxymethyltransferase: PYR68_05850.
* Prunasin => Mandelonitrile. Prunasin + H2O <=> Mandelonitrile + D-Glucose (R02558, EC 3.2.1.21). Catalysed by beta-glucosidase: PYR68_16790.
* Amygdalin => Prunasin. Prunasin + D-Glucose <=> Amygdalin + H2O (R02985, EC 3.2.1.21). Catalysed by beta-glucosidase: PYR68_16790.
* Lotaustralin => (2R)-2-Hydroxy-2-methylbutanenitrile. Lotaustralin + H2O <=> (2R)-2-Hydroxy-2-methylbutanenitrile + beta-D-Glucose (R10039, EC 3.2.1.21). Catalysed by beta-glucosidase: PYR68_16790.
* Linamarin => Acetone cyanohydrin. Linamarin + H2O <=> Acetone cyanohydrin + beta-D-Glucose (R10040, EC 3.2.1.21). Catalysed by beta-glucosidase: PYR68_16790.
